Dafachronic acid biosynthesis in Lepidothrix coronata

Class: Steroid hormone biosynthesis. Proteins placed by automatic annotation (unreviewed entries).

Member: cholesterol 7-desaturase (EC 1.14.19.21). Genes: LOC108507043 (A0A6J0IU01)
  cholesterol + NADPH + O2 + H(+) = 7-dehydrocholesterol + NADP(+) + 2 H2O [RHEA:45024]
  cholesterol + NADH + O2 + H(+) = 7-dehydrocholesterol + NAD(+) + 2 H2O [RHEA:51644]
